Nucleotide excision repair - Bipolaris zeicola
KEGG pathway bze03420
Organism: Bipolaris zeicola (Eukaryotes > Fungi > Ascomycetes > Dothideomycetes)
Projected from a reference pathway through KEGG orthologs, so not all of it need apply to this organism.
Class: Genetic Information Processing > Replication and repair

Genes:
  COCCADRAFT_39497: hypothetical protein [K03657; EC 5.6.2.4]
  COCCADRAFT_95811: hypothetical protein [K03868; EC 2.3.2.32]
  COCCADRAFT_6726: hypothetical protein [K10609]
  COCCADRAFT_8611: hypothetical protein [K10610]
  COCCADRAFT_66610: hypothetical protein [K10838]
  COCCADRAFT_88906: hypothetical protein [K10838]
  COCCADRAFT_36312: hypothetical protein [K10839]
  COCCADRAFT_9345: hypothetical protein [K10570]
  COCCADRAFT_102197: hypothetical protein [K10841]
  COCCADRAFT_95896: hypothetical protein [K03006; EC 2.7.7.6]
  COCCADRAFT_101489: hypothetical protein [K03010; EC 2.7.7.6]
  COCCADRAFT_81845: hypothetical protein [K03011]
  COCCADRAFT_101950: hypothetical protein [K03012]
  COCCADRAFT_99720: hypothetical protein [K03013]
  COCCADRAFT_3947: hypothetical protein [K03014]
  COCCADRAFT_85658: hypothetical protein [K03015]
  COCCADRAFT_107606: hypothetical protein [K03016]
  COCCADRAFT_54419: hypothetical protein [K03007]
  COCCADRAFT_40509: hypothetical protein [K03009]
  COCCADRAFT_693: hypothetical protein [K03008]
  COCCADRAFT_28875: hypothetical protein [K02202; EC 2.7.11.22, 2.7.11.23]
  COCCADRAFT_39417: hypothetical protein [K10842]
  COCCADRAFT_25862: hypothetical protein [K06634]
  COCCADRAFT_27055: hypothetical protein [K10843; EC 5.6.2.4]
  COCCADRAFT_88395: hypothetical protein [K10844; EC 5.6.2.3]
  COCCADRAFT_40756: hypothetical protein [K10845]
  COCCADRAFT_38206: hypothetical protein [K03141]
  COCCADRAFT_37452: hypothetical protein [K03142]
  COCCADRAFT_33192: hypothetical protein [K03143]
  COCCADRAFT_10299: hypothetical protein [K03144]
  COCCADRAFT_28555: hypothetical protein [K10846]
  COCCADRAFT_32750: hypothetical protein [K10847]
  COCCADRAFT_26351: hypothetical protein [K07466]
  COCCADRAFT_37203: hypothetical protein [K10739]
  COCCADRAFT_97056: hypothetical protein [K10740]
  COCCADRAFT_39284: hypothetical protein [K10848; EC 3.1.-.-]
  COCCADRAFT_1540: hypothetical protein [K10849]
  COCCADRAFT_36950: hypothetical protein [K02328]
  COCCADRAFT_32667: hypothetical protein [K03504]
  COCCADRAFT_93044: hypothetical protein [K03505]
  COCCADRAFT_3084: hypothetical protein [K02325; EC 2.7.7.7]
  COCCADRAFT_33151: hypothetical protein [K02326; EC 2.7.7.7]
  COCCADRAFT_39584: hypothetical protein [K03506; EC 2.7.7.7]
  COCCADRAFT_41633: hypothetical protein [K04802]
  COCCADRAFT_103809: hypothetical protein [K10754]
  COCCADRAFT_96026: hypothetical protein [K10755]
  COCCADRAFT_40649: hypothetical protein [K10756]
  COCCADRAFT_94780: hypothetical protein [K10756]
  COCCADRAFT_36267: hypothetical protein [K10747; EC 6.5.1.1, 6.5.1.6, 6.5.1.7]
